Organism: Rhizobium etli CFN 42. Proteins placed by automatic annotation (unreviewed entries).

Sub-pathway: (R)-pantoate from 3-methyl-2-oxobutanoate
Step 2 of 2: 2-dehydropantoate 2-reductase (EC 1.1.1.169). Genes: RHE_CH01710 (Q2K9I1)
  (R)-pantoate + NADP(+) = 2-dehydropantoate + NADPH + H(+) [RHEA:16233]

Pathway: (R)-pantothenate biosynthesis (cofactor biosynthesis) in Rhizobium etli CFN 42.
